Organism: Flavobacterium amnicola. Proteins placed by automatic annotation (unreviewed entries).

Sub-pathway: 1,4-dihydroxy-2-naphthoate from chorismate
Step 2 of 7: 2-succinyl-5-enolpyruvyl-6-hydroxy-3-cyclohexene-1-carboxylic-acid synthase (EC 2.2.1.9). Genes: menD (EQG63_07975, A0A4Q1K3K1)
  isochorismate + 2-oxoglutarate + H(+) = 5-enolpyruvoyl-6-hydroxy-2-succinyl-cyclohex-3-ene-1-carboxylate + CO2 [RHEA:25593]
Step 6 of 7: 1,4-dihydroxy-2-naphthoyl-CoA synthase (EC 4.1.3.36). Genes: menB (EQG63_07955, A0A4Q1K325)
  2-succinylbenzoyl-CoA + H(+) = 1,4-dihydroxy-2-naphthoyl-CoA + H2O [RHEA:26562]

Pathway: 1,4-dihydroxy-2-naphthoate biosynthesis (quinol/quinone metabolism) in Flavobacterium amnicola.
